Betaine biosynthesis via choline pathway in Mesorhizobium hawassense

Class: Amine and polyamine biosynthesis. Proteins placed by automatic annotation (unreviewed entries).

Sub-pathway: betaine from betaine aldehyde
Step 1 of 1: betaine-aldehyde dehydrogenase (EC 1.2.1.8); choline dehydrogenase (EC 1.1.99.1). Genes: betA (DPM33_03490, A0A330I7E6)
  betaine aldehyde + NAD(+) + H2O = glycine betaine + NADH + 2 H(+) [RHEA:15305]
  choline + A = betaine aldehyde + AH2 [RHEA:17433]
Step 1 of 1: betaine-aldehyde dehydrogenase (EC 1.2.1.8). Genes: betB (DPM33_03485, A0A330I1J3)
  betaine aldehyde + NAD(+) + H2O = glycine betaine + NADH + 2 H(+) [RHEA:15305]
  betaine aldehyde + NADP(+) + H2O = glycine betaine + NADPH + 2 H(+) [RHEA:30067]

Not placed at a step:
Other members. Genes: betI (DPM33_03505, A0A330I1Q0)
